Fatty Acid Metabolism in Tangfeifania diversioriginum DSM 27063
Subsystem of EMBL GEMs Tangfeifania diversioriginum DSM 27063, a genome-scale metabolic model of Tangfeifania diversioriginum DSM 27063. It holds 5 reactions.
The model file names no subsystems; reactions are grouped by the subsystem or pathway that their identifiers have in BiGG, VMH, KEGG or MetaCyc, so a group may be only a fragment of its pathway.

- ATP + 9 CoA + 7 FAD + 8 H2O + 8 NAD+ + Octadecenoate (n-C18:1) -> 9 Acetyl-CoA + AMP + 7 FADH2 + 8 H+ + 8 NADH + Diphosphate in the cytosol. FAO10, no gene assigned.
- H2O + Phosphatidylethanolamine (dihexadecanoyl, n-C16:0) -> 2-Acyl-sn-glycero-3-phosphoethanolamine (n-C16:0) + H+ + Hexadecanoate (n-C16:0) in the cytosol. PLIPA1E160 (EC 3.1.1.32), no gene assigned.
- H2O + Phosphatidylethanolamine (dioctadecanoyl, n-C18:0) -> 2-Acyl-sn-glycero-3-phosphoethanolamine (n-C18:0) + H+ + Octadecanoate (n-C18:0) in the cytosol. PLIPA1E180 (EC 3.1.1.32), no gene assigned.
- ATP + 9 CoA + 8 FAD + 8 H2O + 8 NAD+ + Octadecanoate (n-C18:0) -> 9 Acetyl-CoA + AMP + 8 FADH2 + 8 H+ + 8 NADH + Diphosphate in the cytosol. Fatty acid oxidation (octadecanoate), no gene assigned.
- 3 H+ + Malonyl-CoA + 2 NADPH + Octadecanoate (n-C18:0) -> CO2 + CoA + H2O + 2 NADP+ + Arachidic acid in the cytosol. FAS200, no gene assigned.